L-leucine biosynthesis in Stakelama pacifica

Class: Amino-acid biosynthesis. Proteins placed by automatic annotation (unreviewed entries).

Sub-pathway: L-leucine from 3-methyl-2-oxobutanoate
Step 1 of 4: 2-isopropylmalate synthase (EC 2.3.3.13). Genes: leuA (EV664_103132, A0A4R6FRU6)
  3-methyl-2-oxobutanoate + acetyl-CoA + H2O = (2S)-2-isopropylmalate + CoA + H(+) [RHEA:21524]
Step 2 of 4: 3-isopropylmalate dehydratase (EC 4.2.1.33). Genes: leuC (EV664_10940, A0A4R6FIJ4), leuD (EV664_10938, A0A4V3BST2)
  (2R,3S)-3-isopropylmalate = (2S)-2-isopropylmalate [RHEA:32287]
Step 3 of 4: 3-isopropylmalate dehydrogenase (EC 1.1.1.85). Genes: leuB (EV664_109147, A0A4R6FHR9)
  (2R,3S)-3-isopropylmalate + NAD(+) = 4-methyl-2-oxopentanoate + CO2 + NADH [RHEA:32271]
Step 4 of 4: branched-chain-amino-acid transaminase (EC 2.6.1.42). Genes: EV664_11513 (A0A4R6FDL9)
  L-leucine + 2-oxoglutarate = 4-methyl-2-oxopentanoate + L-glutamate [RHEA:18321]
  L-isoleucine + 2-oxoglutarate = (S)-3-methyl-2-oxopentanoate + L-glutamate [RHEA:24801]
  L-valine + 2-oxoglutarate = 3-methyl-2-oxobutanoate + L-glutamate [RHEA:24813]
